Organism: Ephemerocybe angulata. Proteins placed by automatic annotation (unreviewed entries).

Sub-pathway: XMP from IMP
Step 1 of 1: IMP dehydrogenase (EC 1.1.1.205). Genes: D9611_000891 (A0A8H5BP61), DFP72DRAFT_506737 (A0A8H6HR33)
  IMP + NAD(+) + H2O = XMP + NADH + H(+) [RHEA:11708]

Pathway: XMP biosynthesis via de novo pathway (purine metabolism) in Ephemerocybe angulata.
